EMBL GEMs Bacillus ligniniphilus L1: Nucleotide Metabolism
Organism: Bacillus ligniniphilus L1
6 reactions and 4 genes.
The model file names no subsystems; reactions are grouped by the subsystem or pathway that their identifiers have in BiGG, VMH, KEGG or MetaCyc, so a group may be only a fragment of its pathway.

1. Adenylate kinase (Inorganic triphosphate) (ADK2), EC 2.7.4.3
   AMP + Inorganic triphosphate <=> ADP + Diphosphate  (cytosol)
   Genes: WP_017729577.1

2. CMP deaminase (CMPDAi), EC 3.5.4.12
   CMP + H+ + H2O => Ammonium + UMP  (cytosol)
   Genes: WP_017728426.1

3. CTP synthase  NH3 (CTPS1), EC 6.3.4.2
   ATP + Ammonium + UTP => ADP + CTP + 2 H+ + Phosphate  (cytosol)
   Genes: WP_035425292.1

4. 5-Methylcytosine aminohydrolase (MCSNAH), EC 3.5.4.1
   H+ + H2O + 5-Methylcytosine <=> Ammonium + Thymine  (cytosol)
   Genes: WP_017729637.1

5. Nicotinamide adenine dinucleotide phosphate cyclase (NADPC)
   Nicotinamide adenine dinucleotide phosphate => NMN + 3',5'-cyclic adenosine monophosphate-2'-phosphate  (cytosol)

6. 3',5'-cyclic adenylate-2'-phosphate 2'-phosphatase (CAMPP)
   H2O + 3',5'-cyclic adenosine monophosphate-2'-phosphate => CAMP + H+ + Phosphate  (cytosol)

Genes: WP_017729577.1, WP_017728426.1, WP_035425292.1, WP_017729637.1